# Polycomb repressive complex - Manihot esculenta (cassava)
KEGG pathway mesc03083
Organism: Manihot esculenta (cassava) (Eukaryotes > Plants > Eudicots > Spurge family)
Projected from a reference pathway through KEGG orthologs, so not all of it need apply to this organism.
Class: Genetic Information Processing > Chromosome

Genes
* 110600697: polycomb group protein FIE1 [K11462]
* 110626483: WD-40 repeat-containing protein MSI1 [K10752]
* 110612930: WD-40 repeat-containing protein MSI2 [K10752]
* 110626815: WD-40 repeat-containing protein MSI4 [K10752]
* 110611881: WD-40 repeat-containing protein MSI4 [K10752]
* 110603653: WD-40 repeat-containing protein MSI4 isoform X1 [K10752]
* 110615280: WD-40 repeat-containing protein MSI1 [K10752]
* 110620498: probable UDP-N-acetylglucosamine--peptide N-acetylglucosaminyltransferase SPINDLY [K09667; EC 2.4.1.255]
* 110620619: probable UDP-N-acetylglucosamine--peptide N-acetylglucosaminyltransferase SEC [K09667; EC 2.4.1.255]
* 110622405: probable UDP-N-acetylglucosamine--peptide N-acetylglucosaminyltransferase SPINDLY [K09667; EC 2.4.1.255]
* 110622520: probable UDP-N-acetylglucosamine--peptide N-acetylglucosaminyltransferase SEC [K09667; EC 2.4.1.255]
* 110629999: LOW QUALITY PROTEIN: putative E3 ubiquitin-protein ligase RING1a [K10695; EC 2.3.2.27]
* 110628652: putative E3 ubiquitin-protein ligase RING1a isoform X1 [K10695; EC 2.3.2.27]
* 110629313: putative E3 ubiquitin-protein ligase RING1a [K10695; EC 2.3.2.27]
* 122721567: putative E3 ubiquitin-protein ligase RING1a isoform X1 [K10695; EC 2.3.2.27]
* 122721568: putative E3 ubiquitin-protein ligase RING1a isoform X1 [K10695; EC 2.3.2.27]
* 122721590: putative E3 ubiquitin-protein ligase RING1a isoform X1 [K10695; EC 2.3.2.27]
* 122721591: putative E3 ubiquitin-protein ligase RING1a isoform X1 [K10695; EC 2.3.2.27]
* 122721592: putative E3 ubiquitin-protein ligase RING1a isoform X1 [K10695; EC 2.3.2.27]
* 122721600: putative E3 ubiquitin-protein ligase RING1a [K10695; EC 2.3.2.27]
* 110618045: ubiquitin-conjugating enzyme E2 10 [K06689; EC 2.3.2.23]
* 110608660: ubiquitin-conjugating enzyme E2 30 isoform X2 [K06689; EC 2.3.2.23]
* 110600071: ubiquitin-conjugating enzyme E2 10 [K06689; EC 2.3.2.23]
* 110606611: ubiquitin-conjugating enzyme E2-17 kDa isoform X2 [K06689; EC 2.3.2.23]
* 110621877: ubiquitin-conjugating enzyme E2 28 [K06689; EC 2.3.2.23]
* 110628463: ubiquitin-conjugating enzyme E2 28 isoform X1 [K06689; EC 2.3.2.23]
* 110608143: ubiquitin-conjugating enzyme E2 10 isoform X1 [K06689; EC 2.3.2.23]
* 110609291: ubiquitin-conjugating enzyme E2 28 [K06689; EC 2.3.2.23]
* 110621682: ubiquitin-conjugating enzyme E2 28 [K06689; EC 2.3.2.23]
* 110621683: ubiquitin-conjugating enzyme E2 28 [K06689; EC 2.3.2.23]
* 110605910: ubiquitin-conjugating enzyme E2 30 [K06689; EC 2.3.2.23]
* 110614415: ubiquitin-conjugating enzyme E2-17 kDa [K06689; EC 2.3.2.23]
* 122721236: ubiquitin-conjugating enzyme E2 28-like isoform X1 [K06689; EC 2.3.2.23]
* 110611868: ubiquitin carboxyl-terminal hydrolase 2 isoform X1 [K11844; EC 3.4.19.12]
* 110602497: ubiquitin carboxyl-terminal hydrolase 2 isoform X1 [K11844; EC 3.4.19.12]
* 110609365: SKP1-like protein 1A [K03094]
* 110615882: SKP1-like protein 1B [K03094]
* 110609464: uncharacterized protein LOC110609464 isoform X1 [K03094]
* 110609466: SKP1-like protein 1B isoform X1 [K03094]
* 110599759: SKP1-like protein 14 [K03094]
* 110612838: SKP1-like protein 3 [K03094]
* 110606106: SKP1-like protein 1B [K03094]
* 110614129: SKP1-like protein 1A [K03094]
* 110624477: ubiquitin C-terminal hydrolase 12 isoform X1 [K11838; EC 3.4.19.12]
* 110622644: ubiquitin C-terminal hydrolase 12 [K11838; EC 3.4.19.12]
* 110620737: ubiquitin C-terminal hydrolase 12 isoform X1 [K11838; EC 3.4.19.12]
* 110618716: ubiquitin C-terminal hydrolase 12 isoform X1 [K11838; EC 3.4.19.12]
* 110613461: ubiquitin C-terminal hydrolase 13 isoform X1 [K11838; EC 3.4.19.12]
* 110615772: putative casein kinase II subunit beta-4 [K03115]
* 110605380: casein kinase II subunit beta-1 isoform X4 [K03115]
* 110601537: casein kinase II subunit beta-1 isoform X1 [K03115]
* 110613843: WD repeat-containing protein LWD1 [K11805]
* 110622450: WD repeat-containing protein LWD2 isoform X1 [K11805]
* 110625463: WD repeat-containing protein LWD1 [K11805]
* 110623934: protein TRANSPARENT TESTA GLABRA 1 [K11805]
* 110622972: testis-expressed protein 10 homolog isoform X1 [K14827]
* 110623015: testis-expressed protein 10 homolog isoform X1 [K14827]
* 110600116: histone acetyltransferase HAC1 isoform X1 [K04498; EC 2.3.1.48]
* 110600118: histone acetyltransferase HAC1 isoform X1 [K04498; EC 2.3.1.48]
* 110630983: histone acetyltransferase HAC12 isoform X1 [K04498; EC 2.3.1.48]
* 110621301: transcription factor-like protein DPB isoform X1 [K04683]
* 110623207: transcription factor-like protein DPB isoform X1 [K04683]
* 110620604: transcriptional corepressor LEUNIG isoform X1 [K14963]
* 110611731: COMPASS-like H3K4 histone methylase component WDR5B isoform X1 [K14963]
* 110628301: COMPASS-like H3K4 histone methylase component WDR5A [K14963]
* 110599692: histone deacetylase 6 [K06067; EC 3.5.1.98]
* 110611852: histone deacetylase 19 [K06067; EC 3.5.1.98]
* 110613414: histone deacetylase 9 isoform X1 [K06067; EC 3.5.1.98]
